# Starch and sucrose metabolism - Corynebacterium imitans
KEGG pathway cii00500
Organism: Corynebacterium imitans (Prokaryotes > Bacteria > Actinomycetota > Corynebacterium)
Genes are placed on KEGG's reference pathway by orthology. The organism may not use every step.
Only part of this genome's gene assignments is listed here.
Class: Metabolism > Carbohydrate metabolism

[Trehalose biosynthesis, D-glucose-1P => trehalose (module M00565, partly present)]
Step 1: D-Glucose 1-phosphate => ADP-glucose. ATP + D-Glucose 1-phosphate <=> Diphosphate + ADP-glucose (R00948, EC 2.7.7.27). Catalysed by glucose-1-phosphate adenylyltransferase: CIMIT_04585.
Step 2: ADP-glucose => Amylose. Reaction R02421.
Step 3: Amylose <=> Starch (R02110, EC 2.4.1.18). Catalysed by 1,4-alpha-glucan branching enzyme: CIMIT_05080.
Step 4: Starch => Maltodextrin. Reaction R11261.
Step 5: Maltodextrin <=> 1-alpha-D-[(1->4)-alpha-D-Glucosyl](n-1)-alpha-D-glucopyranoside (R01824, EC 5.4.99.15). Catalysed by (1->4)-alpha-D-glucan 1-alpha-D-glucosylmutase: CIMIT_08010.
Step 6: 1-alpha-D-[(1->4)-alpha-D-Glucosyl](n-1)-alpha-D-glucopyranoside => alpha,alpha-Trehalose. 1-alpha-D-[(1->4)-alpha-D-Glucosyl](n-1)-alpha-D-glucopyranoside + H2O <=> alpha,alpha-Trehalose + Maltodextrin (R11256, EC 3.2.1.141). Catalysed by maltooligosyltrehalose trehalohydrolase: CIMIT_08035.

[Glycogen degradation, glycogen => glucose-6P (module M00855, partly present)]
Step 1: Starch => D-Glucose 1-phosphate. Starch + Orthophosphate <=> Amylose + D-Glucose 1-phosphate (R02111, EC 2.4.1.1). Catalysed by glycogen phosphorylase: CIMIT_07885; 4-alpha-glucanotransferase: CIMIT_09060.
Step 2: D-Glucose 1-phosphate <=> D-Glucose 6-phosphate (R08639, EC 5.4.2.2). Catalysed by phosphoglucomutase: CIMIT_09770.

[Further reactions]
D-Glucose 1-phosphate => UDP-glucose. UTP + D-Glucose 1-phosphate <=> Diphosphate + UDP-glucose (R00289, EC 2.7.7.9). Catalysed by UTP--glucose-1-phosphate uridylyltransferase: CIMIT_03570.
D-Glucose => D-Glucose 6-phosphate. ATP + D-Glucose <=> ADP + D-Glucose 6-phosphate (R00299, EC 2.7.1.2). Catalysed by glucokinase: CIMIT_08275.
D-Glucose 6-phosphate <=> D-Fructose 6-phosphate (R00771, EC 5.3.1.9). Catalysed by glucose-6-phosphate isomerase: CIMIT_03410.
UDP-glucose + D-Glucose 6-phosphate => alpha,alpha'-Trehalose 6-phosphate. UDP-glucose + alpha-D-Glucose 6-phosphate <=> UDP + alpha,alpha'-Trehalose 6-phosphate (R02737, EC 2.4.1.15). Catalysed by trehalose 6-phosphate synthase: CIMIT_10095.
alpha,alpha'-Trehalose 6-phosphate => alpha,alpha-Trehalose. alpha,alpha'-Trehalose 6-phosphate + H2O <=> alpha,alpha-Trehalose + Orthophosphate (R02778, EC 3.1.3.12). Catalysed by trehalose 6-phosphate phosphatase: CIMIT_10105.
D-Glucose 1-phosphate + ADP-glucose => alpha-Maltose 1-phosphate. ADP-glucose + D-Glucose 1-phosphate <=> ADP + alpha-Maltose 1-phosphate (R11530, EC 2.4.1.342). Catalysed by alpha-maltose-1-phosphate synthase: CIMIT_04580.
alpha-Maltose 1-phosphate => Amylose. alpha-Maltose 1-phosphate + Amylose(n) <=> Orthophosphate + Amylose(n+2) (R09994, EC 2.4.99.16). Catalysed by starch synthase (maltosyl-transferring): CIMIT_05085.
Starch <=> Dextrin + Maltose (R02112, EC 3.2.1.1, 3.2.1.133). Catalysed by cyclomaltodextrinase / maltogenic alpha-amylase / neopullulanase: CIMIT_00350; maltose alpha-D-glucosyltransferase / alpha-amylase: CIMIT_09105.
Maltose <=> alpha,alpha-Trehalose (R01557, EC 5.4.99.16). Catalysed by maltose alpha-D-glucosyltransferase / alpha-amylase: CIMIT_09105.
Maltose => D-Glucose + Amylose. Amylose + n D-Glucose <=> n Maltose (R05196, EC 2.4.1.25). Catalysed by 4-alpha-glucanotransferase: CIMIT_09060.
Maltose => alpha-Maltose 1-phosphate. ATP + Maltose <=> ADP + alpha-Maltose 1-phosphate (R09945, EC 2.7.1.175). Catalysed by maltokinase: CIMIT_09110.
Cyclomaltodextrin => Maltodextrin. Cyclomaltodextrin + H2O <=> Maltodextrin (R03122, EC 3.2.1.54). Catalysed by cyclomaltodextrinase / maltogenic alpha-amylase / neopullulanase: CIMIT_00350.
Maltodextrin => Maltose. Maltodextrin + H2O <=> Maltose (R11262, EC 3.2.1.1, 3.2.1.133). Catalysed by cyclomaltodextrinase / maltogenic alpha-amylase / neopullulanase: CIMIT_00350; maltose alpha-D-glucosyltransferase / alpha-amylase: CIMIT_09105.
Sucrose => D-Glucose + D-Fructose. Sucrose + H2O <=> D-Fructose + D-Glucose (R00801, EC 3.2.1.26). Catalysed by beta-fructofuranosidase: CIMIT_04575.
D-Fructose => D-Fructose 6-phosphate. ATP + D-Fructose <=> ADP + D-Fructose 6-phosphate (R00760, EC 2.7.1.4). Catalysed by fructokinase: CIMIT_01870.
Sucrose 6-phosphate => D-Fructose + D-Glucose 6-phosphate. Sucrose 6-phosphate + H2O <=> D-Fructose + D-Glucose 6-phosphate (R03921, EC 3.2.1.26). Catalysed by beta-fructofuranosidase: CIMIT_04575.
